A KEGG organism pathway
Organism: Otolemur garnettii (small-eared galago) (Eukaryotes > Animals > Mammals > Primates)
Genes are placed on KEGG's reference pathway by orthology. The organism may not use every step.

## Reaction sequence 1 (genes listed for only part of it)
1) 4-Hydroxybenzoate + all-trans-Polyprenyl diphosphate => 4-Hydroxy-3-polyprenylbenzoate. all-trans-Polyprenyl diphosphate + 4-Hydroxybenzoate <=> 4-Hydroxy-3-polyprenylbenzoate + Diphosphate (R05000, EC 2.5.1.39). Catalysed by 4-hydroxybenzoate polyprenyltransferase: COQ2 (100963093).
2) 4-Hydroxy-3-polyprenylbenzoate => 3,4-Dihydroxy-5-polyprenylbenzoate. 4-Hydroxy-3-polyprenylbenzoate + 2 Reduced [2Fe-2S] ferredoxin + Oxygen + 2 H+ <=> 3,4-Dihydroxy-5-polyprenylbenzoate + 2 Oxidized [2Fe-2S] ferredoxin + H2O (R08770, EC 1.14.15.45). Catalysed by 4-hydroxy-3-polyprenylbenzoate 5-hydroxylase / 2-methoxy-6-polyprenylphenol 4-hydroxylase: COQ6 (100947326).
3) 3,4-Dihydroxy-5-polyprenylbenzoate => 3-Methoxy-4-hydroxy-5-polyprenylbenzoate. 3,4-Dihydroxy-5-polyprenylbenzoate + S-Adenosyl-L-methionine <=> 3-Methoxy-4-hydroxy-5-polyprenylbenzoate + S-Adenosyl-L-homocysteine (R08771, EC 2.1.1.114). Catalysed by polyprenyldihydroxybenzoate methyltransferase / 3-demethylubiquinol 3-O-methyltransferase: COQ3 (100961359).
4) 3-Methoxy-4-hydroxy-5-polyprenylbenzoate => 2-Polyprenyl-6-methoxyphenol. 3-Methoxy-4-hydroxy-5-polyprenylbenzoate <=> 2-Polyprenyl-6-methoxyphenol + CO2 (R08772, EC 4.1.1.130). Catalysed by 4-hydroxy-3-methoxy-5-polyprenylbenzoate decarboxylase: COQ4 (100960756).
5) 2-Polyprenyl-6-methoxyphenol => 2-Methoxy-6-all-trans-polyprenyl-1,4-benzoquinol. 2-Polyprenyl-6-methoxyphenol + 2 Reduced [2Fe-2S] ferredoxin + Oxygen + 2 H+ <=> 2-Methoxy-6-all-trans-polyprenyl-1,4-benzoquinol + 2 Oxidized [2Fe-2S] ferredoxin + H2O (R13426, EC 1.14.15.46). Catalysed by 4-hydroxy-3-polyprenylbenzoate 5-hydroxylase / 2-methoxy-6-polyprenylphenol 4-hydroxylase: COQ6.
6) 2-Methoxy-6-all-trans-polyprenyl-1,4-benzoquinol => 5-Methoxy-2-methyl-3-(all-trans-polyprenyl)benzene-1,4-diol. S-Adenosyl-L-methionine + 2-Methoxy-6-all-trans-polyprenyl-1,4-benzoquinol <=> S-Adenosyl-L-homocysteine + 5-Methoxy-2-methyl-3-(all-trans-polyprenyl)benzene-1,4-diol (R09737, EC 2.1.1.201). Catalysed by 2-methoxy-6-polyprenyl-1,4-benzoquinol methylase: COQ5 (100965824).
7) 5-Methoxy-2-methyl-3-(all-trans-polyprenyl)benzene-1,4-diol <=> 2-Polyprenyl-3-methyl-6-methoxy-1,4-benzoquinone. Reaction R13456. No gene is listed for this step.
8) 2-Polyprenyl-3-methyl-6-methoxy-1,4-benzoquinone => 2-Polyprenyl-3-methyl-5-hydroxy-6-methoxy-1,4-benzoquinone. 2-Polyprenyl-3-methyl-6-methoxy-1,4-benzoquinone + NADH + Oxygen <=> 2-Polyprenyl-3-methyl-5-hydroxy-6-methoxy-1,4-benzoquinone + NAD+ + H2O (R13408, EC 1.14.13.253). Catalysed by 3-demethoxyubiquinone 3-hydroxylase (NADH): COQ7 (100956176).
9) 2-Polyprenyl-3-methyl-5-hydroxy-6-methoxy-1,4-benzoquinone <=> Ubiquinone. 2-Polyprenyl-3-methyl-5-hydroxy-6-methoxy-1,4-benzoquinone + S-Adenosyl-L-methionine <=> Ubiquinone + S-Adenosyl-L-homocysteine (R08781, EC 2.1.1.64). Catalysed by polyprenyldihydroxybenzoate methyltransferase / 3-demethylubiquinol 3-O-methyltransferase: COQ3.

## Further reactions
  5-Methoxy-2-methyl-3-(all-trans-polyprenyl)benzene-1,4-diol => 3-Demethylubiquinol. 5-Methoxy-2-methyl-3-(all-trans-polyprenyl)benzene-1,4-diol + Reduced acceptor + Oxygen <=> 3-Demethylubiquinol + Acceptor + H2O (R12067, EC 1.14.99.60). Catalysed by 3-demethoxyubiquinol 3-hydroxylase: COQ7.
  Phylloquinol => Vitamin K1 epoxide. Gla protein + Vitamin K1 epoxide + H2O <=> Gla protein precursor + Phylloquinol + CO2 + Oxygen (R05144, EC 4.1.1.90). Catalysed by vitamin K-dependent gamma-carboxylase: GGCX (100953290).
  Vitamin K1 epoxide => Phylloquinone. Phylloquinone + Oxidized dithiothreitol + H2O <=> Vitamin K1 epoxide + Dithiothreitol (R03511, EC 1.17.4.4). Catalysed by vitamin-K-epoxide reductase (warfarin-sensitive): VKORC1 (100947581), VKORC1L1 (100952951).
  Phylloquinone => Phylloquinol. Phylloquinone + NADH + H+ <=> Phylloquinol + NAD+ (R03816, EC 1.6.5.2). Catalysed by NAD(P)H dehydrogenase (quinone): NQO1 (100945369).
  Links 2-Polyprenyl-3-methyl-6-methoxy-1,4-benzoquinone and 2-Polyprenyl-3-methyl-5-hydroxy-6-methoxy-1,4-benzoquinone. 2-Polyprenyl-3-methyl-6-methoxy-1,4-benzoquinone + Reduced acceptor + Oxygen <=> 2-Polyprenyl-3-methyl-5-hydroxy-6-methoxy-1,4-benzoquinone + Acceptor + H2O (R08775, EC 1.14.13.-). Catalysed by 3-demethoxyubiquinol 3-hydroxylase: COQ7.
  Menaquinol => 2,3-Epoxymenaquinone. 2,3-Epoxymenaquinone + Gla protein + H2O <=> Menaquinol + Gla protein precursor + CO2 + Oxygen (R09991, EC 4.1.1.90). Catalysed by vitamin K-dependent gamma-carboxylase: GGCX.
  2,3-Epoxymenaquinone => Menaquinone. 2,3-Epoxymenaquinone + Dithiothreitol <=> Menaquinone + Oxidized dithiothreitol + H2O (R09992, EC 1.17.4.4). Catalysed by vitamin-K-epoxide reductase (warfarin-sensitive): VKORC1, VKORC1L1.
  Menaquinone => Menaquinol. Menaquinone + H+ + NADH <=> Menaquinol + NAD+ (R02964, EC 1.6.5.2). Catalysed by NAD(P)H dehydrogenase (quinone): NQO1.
  L-Tyrosine => 3-(4-Hydroxyphenyl)pyruvate. L-Tyrosine + 2-Oxoglutarate <=> 3-(4-Hydroxyphenyl)pyruvate + L-Glutamate (R00734, EC 2.6.1.5). Catalysed by tyrosine aminotransferase: TAT (100947245).
  3-(4-Hydroxyphenyl)pyruvate => Homogentisate. 3-(4-Hydroxyphenyl)pyruvate + Oxygen <=> Homogentisate + CO2 (R02521, EC 1.13.11.27). Catalysed by 4-hydroxyphenylpyruvate dioxygenase: HPD (100951896).
  2-Hexaprenyl-3-methyl-5-hydroxy-6-methoxy-1,4-benzoquinone => Ubiquinone. 2-Hexaprenyl-3-methyl-5-hydroxy-6-methoxy-1,4-benzoquinone + S-Adenosyl-L-methionine <=> Ubiquinone-6 + S-Adenosyl-L-homocysteine (R02175, EC 2.1.1.64). Catalysed by polyprenyldihydroxybenzoate methyltransferase / 3-demethylubiquinol 3-O-methyltransferase: COQ3.
  S-Adenosyl-L-methionine + 3-Demethylubiquinone-9 <=> S-Adenosyl-L-homocysteine + Ubiquinone-9 (R07235, EC 2.1.1.64). Catalysed by polyprenyldihydroxybenzoate methyltransferase / 3-demethylubiquinol 3-O-methyltransferase: COQ3.
  2-Polyprenyl-6-methoxyphenol + Oxygen <=> 2-Polyprenyl-6-methoxy-1,4-benzoquinone + H2O (R08773, EC 1.14.13.-). Catalysed by 4-hydroxy-3-polyprenylbenzoate 5-hydroxylase / 2-methoxy-6-polyprenylphenol 4-hydroxylase: COQ6.
  2-Polyprenyl-6-methoxy-1,4-benzoquinone + S-Adenosyl-L-methionine <=> 2-Polyprenyl-3-methyl-6-methoxy-1,4-benzoquinone + S-Adenosyl-L-homocysteine (R08774). Catalysed by 2-methoxy-6-polyprenyl-1,4-benzoquinol methylase: COQ5.

Name of this pathway: Ubiquinone and other terpenoid-quinone biosynthesis - Otolemur garnettii (small-eared galago)
KEGG pathway oga00130
Class: Metabolism > Metabolism of cofactors and vitamins

Ubiquinone (UQ), also called coenzyme Q, and plastoquinone (PQ) are electron carriers in oxidative phosphorylation and photosynthesis, respectively. The quinoid nucleus of ubiquinone is derived from the shikimate pathway; 4-hydroxybenzoate is directly formed from chorismate in bacteria, while it can be formed from either chorismate or tyrosine in yeast. The following biosynthesis of terpenoid moiety involves reactions of prenylation, decarboxylation, and three hydroxylations alternating with three methylations. The order of these reactions are somewhat different between bacteria and yeast. Phylloquinone (vitamin K1), menaquinone (vitamin K2), and tocopherol (vitamin E) are fat-soluble vitamins. Phylloquinone is a compound present in all photosynthetic plants serving as a cofactor for photosystem I-mediated electron transport. Menaquinone is an obligatory component of the electron-transfer pathway in bacteria.

## Modules complete in this genome
  Ubiquinone biosynthesis, eukaryotes, 4-hydroxybenzoate + polyprenyl-PP => ubiquinone (M00128)
